# tnfb
Organism: Danio rerio

Receptors in cell-cell communication lists:
tnfrsf1b: listed by CellChatDB, ConnectomeDB2025; TNF signalling; secreted signaling; KEGG: mmu04060; LT signalling; inferred from the human pair; PMID 8123048
tnfrsfa: listed by CellChatDB, ConnectomeDB2025; LT signalling; secreted signaling; KEGG: mmu04060; inferred from the human pair; PMID 7594541
cd40: listed by CellChatDB; TNF signalling; secreted signaling; KEGG: mmu04060; LT signalling
hdr: listed by CellChatDB; LT signalling; secreted signaling; KEGG: mmu04060
nradd: listed by CellChatDB; LT signalling; secreted signaling; KEGG: mmu04060
si:ch211-112c15.8: listed by CellChatDB; TNF signalling; secreted signaling; KEGG: mmu04060; LT signalling
tnfrsf11a: listed by CellChatDB; TNF signalling; secreted signaling; KEGG: mmu04060; LT signalling
tnfrsf1a: listed by ConnectomeDB2025; inferred from the human pair; PMID 8387891